MapMan bin: Carbohydrate metabolism > mannose metabolism
Species: Brassica oleracea
Database: MapMan bin assignment (PLAZA 5.0)
Identifier: 3.6
Parent bin: Carbohydrate metabolism
Child terms with annotated genes: Carbohydrate metabolism > mannose metabolism > phosphomannose isomerase (PMI) (3); Carbohydrate metabolism > mannose metabolism > phosphomannomutase (2); Carbohydrate metabolism > mannose metabolism > aldose 6-phosphate reductase (1); Carbohydrate metabolism > mannose metabolism > phosphosugar phosphatase (2)

Carbohydrate metabolism > mannose metabolism > phosphomannose isomerase (PMI) (3):
BolC1t05894H BolC2t08394H BolC5t35076H

Carbohydrate metabolism > mannose metabolism > phosphomannomutase (2):
BolC2t06825H BolC6t39549H

Carbohydrate metabolism > mannose metabolism > aldose 6-phosphate reductase (1):
BolC8t51732H

Carbohydrate metabolism > mannose metabolism > phosphosugar phosphatase (2):
BolC4t28187H, BolC3t14943H
